Organism: Stackebrandtia endophytica. Proteins placed by automatic annotation (unreviewed entries).

Member: UDP-glucose--hexose-1-phosphate uridylyltransferase (EC 2.7.7.12). Genes: FB566_3561 (A0A543AZJ9)
  alpha-D-galactose 1-phosphate + UDP-alpha-D-glucose = alpha-D-glucose 1-phosphate + UDP-alpha-D-galactose [RHEA:13989]
Member: UDP-glucose 4-epimerase (EC 5.1.3.2). Genes: FB566_0515 (A0A543AR07), FB566_3560 (A0A543AZG9)
  UDP-alpha-D-glucose = UDP-alpha-D-galactose [RHEA:22168]

Pathway: galactose metabolism (carbohydrate metabolism) in Stackebrandtia endophytica.
